A KEGG organism pathway
Organism: Sphingomonas sanguinis (Prokaryotes > Bacteria > Alphaproteobacteria > Sphingomonas)
Projected from a reference pathway through KEGG orthologs, so not all of it need apply to this organism.

## Reactions
2-Fluorobenzoate => 2-Fluorocyclohexadiene-cis,cis-1,2-diol-1-carboxylate. 2-Fluorobenzoate + NADH + H+ + Oxygen <=> 2-Fluorocyclohexadiene-cis,cis-1,2-diol-1-carboxylate + NAD+ (R08100, EC 1.14.12.10). Catalysed by benzoate/toluate 1,2-dioxygenase subunit alpha: KV697_00115; benzoate/toluate 1,2-dioxygenase subunit beta: benB (KV697_00110); benzoate/toluate 1,2-dioxygenase reductase component: KV697_00105.
2-Fluorobenzoate => 6-Fluorocyclohexadiene-cis,cis-1,2-diol-1-carboxylate. 2-Fluorobenzoate + NADH + H+ + Oxygen <=> 6-Fluorocyclohexadiene-cis,cis-1,2-diol-1-carboxylate + NAD+ (R08101, EC 1.14.12.10). Catalysed by benzoate/toluate 1,2-dioxygenase subunit alpha: KV697_00115; benzoate/toluate 1,2-dioxygenase subunit beta: benB; benzoate/toluate 1,2-dioxygenase reductase component: KV697_00105.
3-Fluorocatechol => 2-Fluoro-cis,cis-muconate. 3-Fluorocatechol + Oxygen <=> 2-Fluoro-cis,cis-muconate (R08114, EC 1.13.11.1). Catalysed by catechol 1,2-dioxygenase: KV697_00120.
5-Fluoromuconolactone => 2-Maleylacetate. 5-Fluoromuconolactone + H2O <=> 2-Maleylacetate + Hydrofluoric acid (R08120, EC 3.1.1.45). Catalysed by carboxymethylenebutenolidase: KV697_09190, KV697_12450.
4-Fluorocatechol => 3-Fluoro-cis,cis-muconate. 4-Fluorocatechol + Oxygen <=> 3-Fluoro-cis,cis-muconate (R08115, EC 1.13.11.1). Catalysed by catechol 1,2-dioxygenase: KV697_00120.
3-Fluoro-cis,cis-muconate <=> 4-Fluoromuconolactone (R08116, EC 5.5.1.1). Catalysed by muconate cycloisomerase: KV697_00130.
4-Fluoromuconolactone => 2-Maleylacetate. 4-Fluoromuconolactone + H2O <=> 2-Maleylacetate + Hydrofluoric acid (R08121, EC 3.1.1.45). Catalysed by carboxymethylenebutenolidase: KV697_09190, KV697_12450.
3-Fluorobenzoate => 3-Fluorocyclohexadiene-cis,cis-1,2-diol-1-carboxylate. 3-Fluorobenzoate + NADH + Oxygen + H+ <=> 3-Fluorocyclohexadiene-cis,cis-1,2-diol-1-carboxylate + NAD+ (R08108, EC 1.14.12.10). Catalysed by benzoate/toluate 1,2-dioxygenase subunit alpha: KV697_00115; benzoate/toluate 1,2-dioxygenase subunit beta: benB; benzoate/toluate 1,2-dioxygenase reductase component: KV697_00105.
3-Fluorocyclohexadiene-cis,cis-1,2-diol-1-carboxylate => 3-Fluorocatechol. 3-Fluorocyclohexadiene-cis,cis-1,2-diol-1-carboxylate + NAD+ <=> 3-Fluorocatechol + NADH + CO2 + H+ (R08111, EC 1.3.1.25). Catalysed by dihydroxycyclohexadiene carboxylate dehydrogenase: KV697_00100.
3-Fluorobenzoate => 5-Fluorocyclohexadiene-cis,cis-1,2-diol-1-carboxylate. 3-Fluorobenzoate + NADH + H+ + Oxygen <=> 5-Fluorocyclohexadiene-cis,cis-1,2-diol-1-carboxylate + NAD+ (R08109, EC 1.14.12.10). Catalysed by benzoate/toluate 1,2-dioxygenase subunit alpha: KV697_00115; benzoate/toluate 1,2-dioxygenase subunit beta: benB; benzoate/toluate 1,2-dioxygenase reductase component: KV697_00105.
5-Fluorocyclohexadiene-cis,cis-1,2-diol-1-carboxylate => 4-Fluorocatechol. 5-Fluorocyclohexadiene-cis,cis-1,2-diol-1-carboxylate + NAD+ <=> 4-Fluorocatechol + NADH + CO2 + H+ (R08112, EC 1.3.1.25). Catalysed by dihydroxycyclohexadiene carboxylate dehydrogenase: KV697_00100.
4-Fluorobenzoate => 4-Fluorocyclohexadiene-cis,cis-1,2-diol-1-carboxylate. 4-Fluorobenzoate + NADH + H+ + Oxygen <=> 4-Fluorocyclohexadiene-cis,cis-1,2-diol-1-carboxylate + NAD+ (R08110, EC 1.14.12.10). Catalysed by benzoate/toluate 1,2-dioxygenase subunit alpha: KV697_00115; benzoate/toluate 1,2-dioxygenase subunit beta: benB; benzoate/toluate 1,2-dioxygenase reductase component: KV697_00105.
4-Fluorocyclohexadiene-cis,cis-1,2-diol-1-carboxylate => 4-Fluorocatechol. 4-Fluorocyclohexadiene-cis,cis-1,2-diol-1-carboxylate + NAD+ <=> 4-Fluorocatechol + NADH + CO2 + H+ (R08113, EC 1.3.1.25). Catalysed by dihydroxycyclohexadiene carboxylate dehydrogenase: KV697_00100.

The pathway described above: Fluorobenzoate degradation - Sphingomonas sanguinis
KEGG pathway ssag00364
Class: Metabolism > Xenobiotics biodegradation and metabolism
